Organism: Legionella fallonii LLAP-10. Proteins placed by automatic annotation (unreviewed entries).

Sub-pathway: GMP from XMP (L-Gln route)
Step 1 of 1: GMP synthase (glutamine-hydrolyzing) (EC 6.3.5.2). Genes: guaA (LFA_1746, A0A098G3U0)
  XMP + L-glutamine + ATP + H2O = GMP + L-glutamate + AMP + diphosphate + 2 H(+) [RHEA:11680]

Pathway: GMP biosynthesis (purine metabolism) in Legionella fallonii LLAP-10.
